Organism: Aquilegia oxysepala
Source: MapMan bin assignment (PLAZA 5.0)

Genes assigned to this bin (1):
- Aqoxy6G01316

MapMan bin: Protein modification > glycosylation > N-linked glycosylation > complex N-glycan maturation > alpha-1,3-fucosyltransferase
Identifier: 18.1.1.6.8
Parent bin: Protein modification > glycosylation > N-linked glycosylation > complex N-glycan maturation
